PpGpp biosynthesis in Brachybacterium aquaticum

Class: Purine metabolism. Proteins placed by automatic annotation (unreviewed entries).

Sub-pathway: ppGpp from GTP
Step 1 of 2: GTP diphosphokinase (EC 2.7.6.5). Genes: HNR70_001460 (A0A841ACG9)
  GTP + ATP = guanosine 3'-diphosphate 5'-triphosphate + AMP [RHEA:22088]
